Organism: Paramormyrops kingsleyae. Proteins placed by automatic annotation (unreviewed entries).

Other members. Genes: ENSPKIG00000020043.1 (A0A3B3Q7I0), ENSPKIG00000021872.1 (A0A3B3QE86), ENSPKIG00000005215.1 (A0A3B3RQ24)

Pathway: glycogen metabolism (glycan biosynthesis) in Paramormyrops kingsleyae.
